Organism: Pontixanthobacter rizhaonensis. Proteins placed by automatic annotation (unreviewed entries).

Sub-pathway: L-glutamate 5-semialdehyde from L-glutamate
Step 1 of 2: glutamate 5-kinase (EC 2.7.2.11). Genes: proB (HKD42_01940, A0A848QJ82)
  L-glutamate + ATP = L-glutamyl 5-phosphate + ADP [RHEA:14877]
Step 2 of 2: glutamate-5-semialdehyde dehydrogenase (EC 1.2.1.41). Genes: proA (HKD42_11130, A0A848QR86)
  L-glutamate 5-semialdehyde + phosphate + NADP(+) = L-glutamyl 5-phosphate + NADPH + H(+) [RHEA:19541]

Sub-pathway: L-proline from L-glutamate 5-semialdehyde
Step 1 of 1: pyrroline-5-carboxylate reductase (EC 1.5.1.2). Genes: proC (HKD42_01920, A0A848QKV3)
  L-proline + NAD(+) = (S)-1-pyrroline-5-carboxylate + NADH + 2 H(+) [RHEA:14105]
  L-proline + NADP(+) = (S)-1-pyrroline-5-carboxylate + NADPH + 2 H(+) [RHEA:14109]

Pathway: L-proline biosynthesis (amino-acid biosynthesis) in Pontixanthobacter rizhaonensis.
